Ubiquinone biosynthesis in Marinospirillum alkaliphilum DSM 21637

Class: Cofactor biosynthesis. Proteins placed by automatic annotation (unreviewed entries).

Member: chorismate lyase (EC 4.1.3.40). Genes: ubiC (SAMN02745752_01427, A0A1K1WLC4)
  chorismate = 4-hydroxybenzoate + pyruvate [RHEA:16505]
Member: 4-hydroxybenzoate polyprenyltransferase (EC 2.5.1.39). Genes: ubiA (SAMN02745752_01426, A0A1K1WKI2)
  all-trans-octaprenyl diphosphate + 4-hydroxybenzoate = 4-hydroxy-3-(all-trans-octaprenyl)benzoate + diphosphate [RHEA:27782]
Member: 2-methoxy-6-polyprenyl-1,4-benzoquinol methylase (EC 2.1.1.201); demethylmenaquinone methyltransferase (EC 2.1.1.163). Genes: ubiE (SAMN02745752_01335, A0A1K1W7W0)
  a 2-methoxy-6-(all-trans-polyprenyl)benzene-1,4-diol + S-adenosyl-L-methionine = a 5-methoxy-2-methyl-3-(all-trans-polyprenyl)benzene-1,4-diol + S-adenosyl-L-homocysteine + H(+) [RHEA:28286]
  a 2-demethylmenaquinol + S-adenosyl-L-methionine = a menaquinol + S-adenosyl-L-homocysteine + H(+) [RHEA:42640]
Member: 4-hydroxy-3-polyprenylbenzoate decarboxylase (EC 4.1.1.98). Genes: ubiD (SAMN02745752_00790, A0A1K1V5E4)
  a 4-hydroxy-3-(all-trans-polyprenyl)benzoate + H(+) = a 2-(all-trans-polyprenyl)phenol + CO2 [RHEA:41680]
Member: 3-demethylubiquinol 3-O-methyltransferase (EC 2.1.1.64); 2-polyprenyl-6-hydroxyphenol methylase (EC 2.1.1.222). Genes: ubiG (SAMN02745752_02900, A0A1K1ZZD8)
  a 3-demethylubiquinol + S-adenosyl-L-methionine = a ubiquinol + S-adenosyl-L-homocysteine + H(+) [RHEA:44380]
  a 3-(all-trans-polyprenyl)benzene-1,2-diol + S-adenosyl-L-methionine = a 2-methoxy-6-(all-trans-polyprenyl)phenol + S-adenosyl-L-homocysteine + H(+) [RHEA:31411]
Member: 3-demethoxyubiquinol 3-hydroxylase (EC 1.14.99.60). Genes: coq7 (SAMN02745752_02634, A0A1K1ZDZ7)
  a 5-methoxy-2-methyl-3-(all-trans-polyprenyl)benzene-1,4-diol + AH2 + O2 = a 3-demethylubiquinol + A + H2O [RHEA:50908]
Other members. Genes: ubiB (SAMN02745752_01337, A0A1K1W820), SAMN02745752_01497 (A0A1K1WPV0), SAMN02745752_01496 (A0A1K1WRL7), ubiT (SAMN02745752_02745, A0A1K1ZLE5), ubiU (SAMN02745752_02747, A0A1K1ZLH9), ubiV (SAMN02745752_02746, A0A1K1ZNC3)
